Organism: Mus musculus
Source: Rat Genome Database disease ontology annotations
Evidence codes: ISO sequence orthology

Genes annotated directly (1):
- Ceacam16 (CEA cell adhesion molecule 16): ISO from OMIM

Disease: autosomal recessive nonsyndromic deafness 113
An autosomal recessive nonsyndromic deafness characterized by postlingual progressive hearing impairment that has material basis in homozygous or compound heterozygous mutation in the CEACAM16 gene on chromosome 19q13.
Identifier: DOID:0111636
Synonyms: autosomal recessive deafness 113; DFNB113; Hhearing loss, autosomal recessive 113
Parent terms: is a autosomal recessive nonsyndromic deafness
